Tetrahydrofolate biosynthesis in Rhododendron williamsianum

Class: Cofactor biosynthesis. Proteins placed by automatic annotation (unreviewed entries).

Sub-pathway: 4-aminobenzoate from chorismate
Step 1 of 2: aminodeoxychorismate synthase (EC 2.6.1.85). Genes: C3L33_17056 (A0A6A4L459)
  chorismate + L-glutamine = 4-amino-4-deoxychorismate + L-glutamate [RHEA:11672]

Sub-pathway: 7,8-dihydrofolate from 2-amino-4-hydroxy-6-hydroxymethyl-7,8-dihydropteridine diphosphate and 4-aminobenzoate
Step 1 of 2: dihydropteroate synthase (EC 2.5.1.15); 2-amino-4-hydroxy-6-hydroxymethyldihydropteridine diphosphokinase (EC 2.7.6.3). Genes: C3L33_16953 (A0A6A4L8D1)
  (7,8-dihydropterin-6-yl)methyl diphosphate + 4-aminobenzoate = 7,8-dihydropteroate + diphosphate [RHEA:19949]
  6-hydroxymethyl-7,8-dihydropterin + ATP = (7,8-dihydropterin-6-yl)methyl diphosphate + AMP + H(+) [RHEA:11412]

Sub-pathway: 5,6,7,8-tetrahydrofolate from 7,8-dihydrofolate
Step 1 of 1: dihydrofolate reductase (EC 1.5.1.3); thymidylate synthase (EC 2.1.1.45). Genes: C3L33_20812 (A0A6A4KG39)
  (6S)-5,6,7,8-tetrahydrofolate + NADP(+) = 7,8-dihydrofolate + NADPH + H(+) [RHEA:15009]
  dUMP + (6R)-5,10-methylene-5,6,7,8-tetrahydrofolate = 7,8-dihydrofolate + dTMP [RHEA:12104]
